Pathway: Bacterial secretion system - Mycolicibacter terrae
KEGG pathway mter03070
Organism: Mycolicibacter terrae (Prokaryotes > Bacteria > Actinomycetota > Mycolicibacter)
Derived from the reference map by orthology, which does not show that the pathway is active here.
Class: Environmental Information Processing > Membrane transport

Genes:
* secD (4434518_02306): protein-export membrane protein SecD [K03072]
* secF (4434518_02305): protein-export membrane protein SecF [K03074]
* secE (4434518_00648): preprotein translocase (tail-anchored membrane protein) SecE [K03073]
* secG (4434518_02192): protein-export membrane protein (translocase subunit) SecG [K03075]
* secY (4434518_03294): preprotein translocase SecY [K03076]
* 4434518_02307: preprotein translocase subunit YajC [K03210]
* yidC (4434518_04252): transmembrane protein [K03217]
* secA2 (4434518_01867): preprotein translocase ATPase SecA2 [K03070; EC 7.4.2.8]
* secA1 (4434518_02958): preprotein translocase SecA1 1 subunit [K03070; EC 7.4.2.8]
* ftsY (4434518_02595): cell division protein FtsY [K03110]
* ffh (4434518_02581): signal recognition particle protein [K03106; EC 3.6.5.4]
* tatA (4434518_02038): twin arginine translocase protein A [K03116]
* tatB (4434518_01146): protein TatB [K03117]
* tatC (4434518_02037): twin arginine-targeting protein translocase TatC [K03118]
